Amino acid metabolism > degradation > proline
Lotus japonicus, MapMan bin assignment (PLAZA 5.0)

Identifier: 4.2.3
Parent bin: Amino acid metabolism > degradation
Child terms with annotated genes: Amino acid metabolism > degradation > proline > proline dehydrogenase (2); Amino acid metabolism > degradation > proline > delta-1-pyrroline-5-carboxylate dehydrogenase (1)

Amino acid metabolism > degradation > proline > proline dehydrogenase (2):
Lj1g0011783, Lj2g0003797

Amino acid metabolism > degradation > proline > delta-1-pyrroline-5-carboxylate dehydrogenase (1):
- Lj4g0024401
